MapMan bin: DNA damage response > nucleotide excision repair (NER) > XPF-ERCC1 DNA repair endonuclease complex > endonuclease component XPF
Species: Physcomitrium patens
Database: MapMan bin assignment (PLAZA 5.0)
Identifier: 14.6.4.1
Parent bin: DNA damage response > nucleotide excision repair (NER) > XPF-ERCC1 DNA repair endonuclease complex

Genes assigned to this bin (1):
- LOC112295634 (DNA repair endonuclease UVH1)
